Organism: Pterocles burchelli. Proteins placed by automatic annotation (unreviewed entries).

Other members. Genes: Phka2 (PTEBUR_R12173, A0A7K5YD31), Phkb (PTEBUR_R05152, A0A7K5YF71), Phka1 (PTEBUR_R13842, A0A7K5YUI8)

Pathway: glycogen metabolism (glycan biosynthesis) in Pterocles burchelli.
